Pathway: O-Antigen nucleotide sugar biosynthesis - Plasmodium brasilianum
KEGG pathway pbrs00541
Organism: Plasmodium brasilianum (Eukaryotes > Protists > Alveolates > Apicomplexans)
Genes are placed on KEGG's reference pathway by orthology. The organism may not use every step.
Class: Metabolism > Glycan biosynthesis and metabolism

## GDP-L-Fuc biosynthesis, GDP-Man => GDP-L-Fuc (module M01016, complete in this genome)
1. GDP-mannose => GDP-4-dehydro-6-deoxy-D-mannose. GDP-mannose <=> GDP-4-dehydro-6-deoxy-D-mannose + H2O (R00888, EC 4.2.1.47). Catalysed by GDPmannose 4,6-dehydratase: MKS88_005487 (92373574).
2. GDP-4-dehydro-6-deoxy-D-mannose => GDP-L-fucose. GDP-L-fucose + NADP+ <=> GDP-4-dehydro-6-deoxy-D-mannose + NADPH + H+ (R05692, EC 1.1.1.271). Catalysed by GDP-L-fucose synthase: MKS88_002343 (92370431).

## Further reactions
- D-Mannose 1-phosphate <=> GDP-mannose. GTP + D-Mannose 1-phosphate <=> Diphosphate + GDP-mannose (R00885, EC 2.7.7.13). Catalysed by mannose-1-phosphate guanylyltransferase: MKS88_005009 (92373096).
- Ferricytochrome b5 => Ferrocytochrome b5. NADH + 2 Ferricytochrome b5 <=> NAD+ + 2 Ferrocytochrome b5 + H+ (R00100, EC 1.6.2.2). Catalysed by cytochrome-b5 reductase: MKS88_003524 (92371611).
- D-Glucose 1-phosphate <=> UDP-glucose. UTP + D-Glucose 1-phosphate <=> Diphosphate + UDP-glucose (R00289, EC 2.7.7.64). Catalysed by UDP-sugar pyrophosphorylase: MKS88_003220 (92371307).
- N-Acetyl-alpha-D-glucosamine 1-phosphate => UDP-N-acetyl-alpha-D-glucosamine. UTP + N-Acetyl-alpha-D-glucosamine 1-phosphate <=> Diphosphate + UDP-N-acetyl-alpha-D-glucosamine (R00416, EC 2.7.7.23). Catalysed by UDP-N-acetylglucosamine/UDP-N-acetylgalactosamine diphosphorylase: MKS88_004152 (92372239).

## Modules complete in this genome
- GDP-L-Fuc biosynthesis, GDP-Man => GDP-L-Fuc (M01016)
